Thiamine metabolism - Egretta garzetta (little egret)
KEGG pathway egz00730
Organism: Egretta garzetta (little egret) (Eukaryotes > Animals > Birds > other Neoaves)
The steps and any description are KEGG's general ones. This genome's genes are matched to them by orthology.
Only part of this genome's gene assignments is listed here.
Class: Metabolism > Metabolism of cofactors and vitamins

Reactions:
  Thiamin monophosphate => Thiamine. Thiamin monophosphate + H2O <=> Thiamine + Orthophosphate (R02135, EC 3.1.3.1, 3.1.3.2). Catalysed by alkaline phosphatase: 104122217, 104122276, ALPL (104133197); low molecular weight phosphotyrosine protein phosphatase: ACP1 (104122157).
  Thiamine => Thiamin diphosphate. ATP + Thiamine <=> AMP + Thiamin diphosphate (R00619, EC 2.7.6.2). Catalysed by thiamine pyrophosphokinase: TPK1 (104131587).
  Thiamin diphosphate => Thiamin monophosphate. Thiamin diphosphate + H2O <=> Thiamin monophosphate + Orthophosphate (R00615, EC 3.6.1.15). Catalysed by nucleoside-triphosphatase: NTPCR (104131051).
  Thiamin diphosphate => Thiamin triphosphate. Thiamin diphosphate + ADP <=> Thiamin triphosphate + AMP (R11319, EC 2.7.4.3). Catalysed by adenylate kinase: AK1 (104122349), AK4 (104123876), AK5 (104125519), AK7 (104127810), AK8 (104128287), AK2 (104134919).
  [Enzyme]-cysteine + L-Cysteine => [Enzyme]-S-sulfanylcysteine. [Enzyme]-cysteine + L-Cysteine <=> [Enzyme]-S-sulfanylcysteine + L-Alanine (R07460, EC 2.8.1.7). Catalysed by cysteine desulfurase: NFS1 (104125407).
